MapMan bin: Amino acid metabolism > biosynthesis > aspartate family > aspartate-derived amino acids > methionine > S-methylmethionine cycle
Species: Saccharum spontaneum
Database: MapMan bin assignment (PLAZA 5.0)
Identifier: 4.1.2.2.6.3
Parent bin: Amino acid metabolism > biosynthesis > aspartate family > aspartate-derived amino acids > methionine
Child terms with annotated genes: Amino acid metabolism > biosynthesis > aspartate family > aspartate-derived amino acids > methionine > S-methylmethionine cycle > homocysteine S-methyltransferase (8); Amino acid metabolism > biosynthesis > aspartate family > aspartate-derived amino acids > methionine > S-methylmethionine cycle > methionine S-methyltransferase (1)

Amino acid metabolism > biosynthesis > aspartate family > aspartate-derived amino acids > methionine > S-methylmethionine cycle > homocysteine S-methyltransferase (8):
Sspon.01G0007690-1A Sspon.01G0007690-1P Sspon.01G0007690-2C Sspon.01G0007690-3D Sspon.02G0030730-1A Sspon.02G0030730-2B Sspon.02G0030730-3C Sspon.02G0030730-4D

Amino acid metabolism > biosynthesis > aspartate family > aspartate-derived amino acids > methionine > S-methylmethionine cycle > methionine S-methyltransferase (1):
- Sspon.07G0016290-1A
